Urea degradation in Hymenobacter arizonensis

Class: Nitrogen metabolism. Proteins placed by automatic annotation (unreviewed entries).

Sub-pathway: CO(2) and NH(3) from urea (urease route)
Step 1 of 1: urease (EC 3.5.1.5). Genes: ureC (SAMN04515668_4058, A0A1I6AYQ8), ureB (SAMN04515668_4060, A0A1I6AZ92)
  urea + 2 H2O + H(+) = hydrogencarbonate + 2 NH4(+) [RHEA:20557]
